Pyridoxine 5'-phosphate biosynthesis in Castor canadensis

Class: Cofactor biosynthesis. Proteins placed by automatic annotation (unreviewed entries).

Sub-pathway: pyridoxine 5'-phosphate from D-erythrose 4-phosphate
Step 3 of 5: phosphoserine transaminase (EC 2.6.1.52). Genes: Psat1 (A0A8B7VML3)
  O-phospho-L-serine + 2-oxoglutarate = 3-phosphooxypyruvate + L-glutamate [RHEA:14329]
